L-valine degradation in Paracoccus onubensis

Class: Amino-acid degradation. Proteins placed by automatic annotation (unreviewed entries).

Member: 3-hydroxyisobutyrate dehydrogenase (EC 1.1.1.31). Genes: mmsB (D3P04_11910, A0A418SVL2)
  3-hydroxy-2-methylpropanoate + NAD(+) = 2-methyl-3-oxopropanoate + NADH + H(+) [RHEA:17681]
